L-phenylalanine biosynthesis in Candidimonas nitroreducens

Class: Amino-acid biosynthesis. Proteins placed by automatic annotation (unreviewed entries).

Sub-pathway: phenylpyruvate from prephenate
Step 1 of 1: prephenate dehydratase (EC 4.2.1.51); chorismate mutase (EC 5.4.99.5). Genes: pheA (CEY11_03540, A0A225MXL5)
  prephenate + H(+) = 3-phenylpyruvate + CO2 + H2O [RHEA:21648]
  chorismate = prephenate [RHEA:13897]
